Pathway: RNA polymerase - Acetobacterium wieringae
KEGG pathway awi03020
Organism: Acetobacterium wieringae (Prokaryotes > Bacteria > Clostridia > Acetobacterium)
Projected from a reference pathway through KEGG orthologs, so not all of it need apply to this organism.
Only part of this genome's gene assignments is listed here.
Class: Genetic Information Processing > Transcription

[Genes]
- CHL1_000672: DNA-directed RNA polymerase subunit alpha [K03040; EC 2.7.7.6]
- CHL1_002866: DNA-directed RNA polymerase subunit beta [K03043; EC 2.7.7.6]
- rpoC (CHL1_002865): DNA-directed RNA polymerase subunit beta' [K03046; EC 2.7.7.6]
- rpoZ (CHL1_002133): DNA-directed RNA polymerase subunit omega [K03060; EC 2.7.7.6]
